# Aminoacyl-tRNA biosynthesis - Corynebacterium kutscheri
KEGG pathway cku00970
Organism: Corynebacterium kutscheri (Prokaryotes > Bacteria > Actinomycetota > Corynebacterium)
The steps and any description are KEGG's general ones. This genome's genes are matched to them by orthology.
Class: Genetic Information Processing > Translation

## Reactions
* L-Tyrosine => L-Tyrosyl-tRNA(Tyr). ATP + L-Tyrosine + tRNA(Tyr) <=> AMP + Diphosphate + L-Tyrosyl-tRNA(Tyr) (R02918, EC 6.1.1.1). Catalysed by tyrosyl-tRNA synthetase: tyrS (UL82_04800).
* L-Alanine => L-Alanyl-tRNA. ATP + L-Alanine + tRNA(Ala) <=> AMP + Diphosphate + L-Alanyl-tRNA (R03038, EC 6.1.1.7). Catalysed by alanyl-tRNA synthetase: alaS (UL82_05745).
* L-Arginine => L-Arginyl-tRNA(Arg). ATP + L-Arginine + tRNA(Arg) <=> AMP + Diphosphate + L-Arginyl-tRNA(Arg) (R03646, EC 6.1.1.19). Catalysed by arginyl-tRNA synthetase: argS (UL82_07465).
* L-Asparaginyl-tRNA(Asn) => L-Aspartyl-tRNA(Asn). L-Asparaginyl-tRNA(Asn) + L-Glutamate + Orthophosphate + ADP <=> L-Aspartyl-tRNA(Asn) + L-Glutamine + ATP + H2O (R04212, EC 6.3.5.6). Catalysed by aspartyl-tRNA(Asn)/glutamyl-tRNA(Gln) amidotransferase subunit A: gatA (UL82_04000); aspartyl-tRNA(Asn)/glutamyl-tRNA(Gln) amidotransferase subunit B: gatB (UL82_04065); aspartyl-tRNA(Asn)/glutamyl-tRNA(Gln) amidotransferase subunit C: gatC (UL82_03995).
* L-Cysteine => L-Cysteinyl-tRNA(Cys). ATP + L-Cysteine + tRNA(Cys) <=> AMP + Diphosphate + L-Cysteinyl-tRNA(Cys) (R03650, EC 6.1.1.16). Catalysed by cysteinyl-tRNA synthetase: cysS (UL82_02670).
* Glutaminyl-tRNA => L-Glutamyl-tRNA(Gln). Glutaminyl-tRNA + L-Glutamate + Orthophosphate + ADP <=> L-Glutamyl-tRNA(Gln) + L-Glutamine + ATP + H2O (R03905, EC 6.3.5.7). Catalysed by aspartyl-tRNA(Asn)/glutamyl-tRNA(Gln) amidotransferase subunit A: gatA; aspartyl-tRNA(Asn)/glutamyl-tRNA(Gln) amidotransferase subunit B: gatB; aspartyl-tRNA(Asn)/glutamyl-tRNA(Gln) amidotransferase subunit C: gatC.
* Glycine => Glycyl-tRNA(Gly). ATP + Glycine + tRNA(Gly) <=> AMP + Diphosphate + Glycyl-tRNA(Gly) (R03654, EC 6.1.1.14). Catalysed by glycyl-tRNA synthetase: glyQS (UL82_03750).
* L-Histidine => L-Histidyl-tRNA(His). ATP + L-Histidine + tRNA(His) <=> AMP + Diphosphate + L-Histidyl-tRNA(His) (R03655, EC 6.1.1.21). Catalysed by histidyl-tRNA synthetase: hisS (UL82_05790).
* L-Isoleucine => L-Isoleucyl-tRNA(Ile). ATP + L-Isoleucine + tRNA(Ile) <=> AMP + Diphosphate + L-Isoleucyl-tRNA(Ile) (R03656, EC 6.1.1.5). Catalysed by isoleucyl-tRNA synthetase: ileS (UL82_06925).
* L-Leucine => L-Leucyl-tRNA. ATP + L-Leucine + tRNA(Leu) <=> AMP + Diphosphate + L-Leucyl-tRNA (R03657, EC 6.1.1.4). Catalysed by leucyl-tRNA synthetase: leuS (UL82_10440).
* L-Lysine => L-Lysyl-tRNA. ATP + L-Lysine + tRNA(Lys) <=> AMP + Diphosphate + L-Lysyl-tRNA (R03658, EC 6.1.1.6). Catalysed by lysyl-tRNA synthetase, class II: lysS (UL82_02610).
* L-Methionine => L-Methionyl-tRNA. ATP + L-Methionine + tRNA(Met) <=> AMP + Diphosphate + L-Methionyl-tRNA (R03659, EC 6.1.1.10). Catalysed by methionyl-tRNA synthetase: metG (UL82_08320).
* L-Methionyl-tRNA + 10-Formyltetrahydrofolate <=> Tetrahydrofolate + N-Formylmethionyl-tRNA (R03940, EC 2.1.2.9). Catalysed by methionyl-tRNA formyltransferase: fmt (UL82_05605).
* L-Phenylalanine => L-Phenylalanyl-tRNA(Phe). ATP + L-Phenylalanine + tRNA(Phe) <=> AMP + Diphosphate + L-Phenylalanyl-tRNA(Phe) (R03660, EC 6.1.1.20). Catalysed by phenylalanyl-tRNA synthetase alpha chain: pheS (UL82_04745); phenylalanyl-tRNA synthetase beta chain: pheT (UL82_04750).
* L-Proline => L-Prolyl-tRNA(Pro). ATP + L-Proline + tRNA(Pro) <=> AMP + Diphosphate + L-Prolyl-tRNA(Pro) (R03661, EC 6.1.1.15). Catalysed by prolyl-tRNA synthetase: proS (UL82_06415).
* L-Serine => L-Seryl-tRNA(Ser). ATP + L-Serine + tRNA(Ser) <=> AMP + Diphosphate + L-Seryl-tRNA(Ser) (R03662, EC 6.1.1.11). Catalysed by seryl-tRNA synthetase: serS (UL82_10040).
* L-Threonine => L-Threonyl-tRNA(Thr). ATP + L-Threonine + tRNA(Thr) <=> AMP + Diphosphate + L-Threonyl-tRNA(Thr) (R03663, EC 6.1.1.3). Catalysed by threonyl-tRNA synthetase: thrS (UL82_05905).
* L-Tryptophan => L-Tryptophanyl-tRNA(Trp). ATP + L-Tryptophan + tRNA(Trp) <=> AMP + Diphosphate + L-Tryptophanyl-tRNA(Trp) (R03664, EC 6.1.1.2). Catalysed by tryptophanyl-tRNA synthetase: trpS (UL82_02195).
* L-Valine => L-Valyl-tRNA(Val). ATP + L-Valine + tRNA(Val) <=> AMP + Diphosphate + L-Valyl-tRNA(Val) (R03665, EC 6.1.1.9). Catalysed by valyl-tRNA synthetase: valS (UL82_03415).
* L-Aspartate => L-Aspartyl-tRNA(Asp). tRNA(Asp) + L-Aspartate + ATP <=> L-Aspartyl-tRNA(Asp) + Diphosphate + AMP (R05577, EC 6.1.1.12). Catalysed by aspartyl-tRNA synthetase: aspS (UL82_05760).
* L-Glutamate => L-Glutamyl-tRNA(Glu). tRNA(Glu) + L-Glutamate + ATP <=> L-Glutamyl-tRNA(Glu) + Diphosphate + AMP (R05578, EC 6.1.1.17). Catalysed by glutamyl-tRNA synthetase: gltX (UL82_04215), gluQ (UL82_00660).
* L-Serine => L-Seryl-tRNA(Sec). ATP + L-Serine + tRNA(Sec) <=> AMP + Diphosphate + L-Seryl-tRNA(Sec) (R08218, EC 6.1.1.11). Catalysed by seryl-tRNA synthetase: serS.

## Other genes on the map
* UL82_t00060: tRNA-Ala [K14218]
* UL82_t03005: tRNA-Ala [K14218]
* UL82_t08565: tRNA-Arg [K14219]
* UL82_t07495: tRNA-Arg [K14219]
* UL82_t00430: tRNA-Arg [K14219]
* UL82_t00470: tRNA-Arg [K14219]
* UL82_t03295: tRNA-Arg [K14219]
* UL82_t00490: tRNA-Arg [K14219]
* UL82_t00510: tRNA-Arg [K14219]
* UL82_t09255: tRNA-Asn [K14220]
* UL82_t02910: tRNA-Asp [K14221]
* UL82_t02915: tRNA-Asp [K14221]
* UL82_t05935: tRNA-Cys [K14222]
* UL82_t04235: tRNA-Gln [K14223]
* UL82_t08185: tRNA-Gln [K14223]
* UL82_t04240: tRNA-Glu [K14224]
* UL82_t04315: tRNA-Glu [K14224]
* UL82_t02905: tRNA-Glu [K14224]
* UL82_t05925: tRNA-Gly [K14225]
* UL82_t05940: tRNA-Gly [K14225]
* UL82_t05950: tRNA-Gly [K14225]
* UL82_t03375: tRNA-Gly [K14225]
* UL82_t09645: tRNA-Gly [K14225]
* UL82_t03240: tRNA-His [K14226]
* UL82_t00055: tRNA-Ile [K14227]
* UL82_t05295: tRNA-Leu [K14228]
* UL82_t08140: tRNA-Leu [K14228]
* UL82_t04455: tRNA-Leu [K14228]
* UL82_t00180: tRNA-Leu [K14228]
* UL82_t03145: tRNA-Leu [K14228]
* UL82_t02900: tRNA-Lys [K14229]
* UL82_t03220: tRNA-Lys [K14229]
* UL82_t08990: tRNA-Met [K14230]
* UL82_t09260: tRNA-Met [K14230]
* UL82_t01400: tRNA-Met [K14230]
* UL82_t02920: tRNA-Phe [K14231]
* UL82_t04950: tRNA-Pro [K14232]
* UL82_t03380: tRNA-Pro [K14232]
* UL82_t00855: tRNA-Pro [K14232]
* UL82_t00400: tRNA-Ser [K14233]
* UL82_t00425: tRNA-Ser [K14233]
* UL82_t00690: tRNA-Ser [K14233]
* UL82_t00610: tRNA-Ser [K14233]
* UL82_t01395: tRNA-Thr [K14234]
* UL82_t01025: tRNA-Thr [K14234]
* UL82_t02715: tRNA-Thr [K14234]
* UL82_t01405: tRNA-Trp [K14235]
* UL82_t01390: tRNA-Tyr [K14236]
* UL82_t05930: tRNA-Val [K14237]
* UL82_t05945: tRNA-Val [K14237]
* UL82_t03800: tRNA-Val [K14237]
* UL82_t05955: tRNA-Val [K14237]
